# Glycosaminoglycan degradation - Gymnodraco acuticeps
KEGG pathway gacu00531
Organism: Gymnodraco acuticeps (Eukaryotes > Animals > Fishes > other Teleostei)
Derived from the reference map by orthology, which does not show that the pathway is active here.
Class: Metabolism > Glycan biosynthesis and metabolism

Heparan sulfate degradation (module M00078, complete in this genome)
1) Heparan sulfate <=> (GlcA)2 (GlcN)1 (GlcNAc)1 (LIdoA)1 (S)4. Heparan sulfate + H2O <=> Heparan sulfate + G13034 (R07811, EC 3.2.1.166, 3.2.1.-). Catalysed by heparanase: hpse (117534941); heparanase 2: hpse2 (117538223).
2) (GlcA)2 (GlcN)1 (GlcNAc)1 (LIdoA)1 (S)4 => (GlcA)2 (GlcN)1 (GlcNAc)1 (LIdoA)1 (S)3. G13034 + H2O <=> G13035 + Sulfate (R07812, EC 3.1.6.13). Catalysed by iduronate 2-sulfatase: ids (117561235).
3) (GlcA)2 (GlcN)1 (GlcNAc)1 (LIdoA)1 (S)3 => (GlcA)2 (GlcN)1 (GlcNAc)1 (S)3. G13035 + H2O <=> G13036 + L-Iduronic acid (R07813, EC 3.2.1.76). Catalysed by L-iduronidase: idua (117544012).
4) (GlcA)2 (GlcN)1 (GlcNAc)1 (S)3 => (GlcA)2 (GlcN)1 (GlcNAc)1 (S)2. G13036 + H2O <=> G13037 + Sulfate (R07814, EC 3.10.1.1). Catalysed by N-sulfoglucosamine sulfohydrolase: sgsh (117561655).
5) (GlcA)2 (GlcN)1 (GlcNAc)1 (S)2 => (GlcA)2 (GlcNAc)2 (S)2. Acetyl-CoA + G13037 <=> CoA + G13038 (R07815, EC 2.3.1.78). Catalysed by heparan-alpha-glucosaminide N-acetyltransferase: hgsnat (117537928), si:dkey-192p21.6 (117552323).
6) (GlcA)2 (GlcNAc)2 (S)2 => (GlcA)2 (GlcNAc)1 (S)2. G13038 + H2O <=> G13039 + N-Acetyl-D-glucosamine (R07816, EC 3.2.1.50). Catalysed by alpha-N-acetylglucosaminidase: naglu (117560322).
7) (GlcA)2 (GlcNAc)1 (S)2 => (GlcA)2 (GlcNAc)1 (S)1. Reaction R07817. No gene is listed for this step.
8) (GlcA)2 (GlcNAc)1 (S)1 => (GlcA)1 (GlcNAc)1 (S)1. G13040 + H2O <=> G09660 + D-Glucuronate (R07818, EC 3.2.1.31). Catalysed by beta-glucuronidase: gusb (117557277).
9) (GlcA)1 (GlcNAc)1 (S)1 => (GlcA)1 (GlcNAc)1. G09660 + H2O <=> G02632 + Sulfate (R07819, EC 3.1.6.14). Catalysed by N-acetylglucosamine-6-sulfatase: gnsb (117551280), gnsa (117552510).

Keratan sulfate degradation (module M00079, complete in this genome)
1) Keratan sulfate => (Gal)2 (GlcNAc)2 (S)3. Reaction R07805. No gene is listed for this step.
2) (Gal)2 (GlcNAc)2 (S)3 => (Gal)2 (GlcNAc)2 (S)2. G01945 + H2O <=> G01977 + Sulfate (R07806, EC 3.1.6.4). Catalysed by N-acetylgalactosamine-6-sulfatase: galns (117547444).
3) (Gal)2 (GlcNAc)2 (S)2 => (Gal)1 (GlcNAc)2 (S)2. G01977 + H2O <=> G13073 + D-Galactose (R07807, EC 3.2.1.23). Catalysed by beta-galactosidase: glb1 (117537764).
4) (Gal)1 (GlcNAc)2 (S)2 => (Gal)1 (GlcNAc)2 (S)1. G13073 + H2O <=> G13074 + Sulfate (R07808, EC 3.1.6.14). Catalysed by N-acetylglucosamine-6-sulfatase: gnsb, gnsa.
5) (Gal)1 (GlcNAc)2 (S)1 => (Gal)1 (GlcNAc)1 (S)1. G13074 + H2O <=> G01391 + N-Acetyl-D-glucosamine (R07809, EC 3.2.1.52). Catalysed by hexosaminidase: hexa (117538838), hexb (117561480).
  Alternative to steps 4-5: (Gal)1 (GlcNAc)2 (S)2 => (Gal)1 (GlcNAc)1 (S)1. G13073 + H2O <=> G01391 + N-Acetyl-D-glucosamine 6-sulfate (R07810, EC 3.2.1.52). Catalysed by hexosaminidase: hexa, hexb.

Dermatan sulfate degradation (module M00076, complete in this genome)
1) Dermatan sulfate => (GalNAc)2 (GlcA)1 (LIdoA)1 (S)3. Reaction R07820. No gene is listed for this step.
2) (GalNAc)2 (GlcA)1 (LIdoA)1 (S)3 => (GalNAc)2 (GlcA)1 (LIdoA)1 (S)2. G13041 + H2O <=> G13042 + Sulfate (R07821, EC 3.1.6.13). Catalysed by iduronate 2-sulfatase: ids.
3) (GalNAc)2 (GlcA)1 (LIdoA)1 (S)2 => (GalNAc)2 (GlcA)1 (S)2. G13042 + H2O <=> G12336 + L-Iduronic acid (R07822, EC 3.2.1.76). Catalysed by L-iduronidase: idua.
4) (GalNAc)2 (GlcA)1 (S)2 => (GalNAc)2 (GlcA)1 (S)1. G12336 + H2O <=> G13043 + Sulfate (R07823, EC 3.1.6.12). Catalysed by arylsulfatase B: arsb (117561418).
5) (GalNAc)2 (GlcA)1 (S)1 => DWA-2. G13043 + H2O <=> DWA-2 + N-Acetylgalactosamine (R07824, EC 3.2.1.35). Catalysed by hyaluronoglucosaminidase: 117535974, si:dkey-72l14.3 (117541985), hyal3 (117542063), hyal1 (117548033), hyal2a (117548042), hyal2b (117548180), 117562779, 117562780, hyal4 (117562781), hyal6 (117562786).

Further reactions
  (GalNAc)2 (GlcA)1 (S)2 => DWA-2. G12336 + H2O <=> DWA-2 + N-Acetylgalactosamine 4-sulfate (R07825, EC 3.2.1.35). Catalysed by hyaluronoglucosaminidase: 117535974, si:dkey-72l14.3, hyal3, hyal1, hyal2a, hyal2b, 117562779, 117562780, hyal4, hyal6.
  Hyaluronic acid => (GlcA)2 (GlcNAc)2. Hyaluronic acid + H2O <=> Hyaluronic acid + G00526 (R10905, EC 3.2.1.35). Catalysed by hyaluronoglucosaminidase: 117535974, si:dkey-72l14.3, hyal3, hyal1, hyal2a, hyal2b, 117562779, 117562780, hyal4, hyal6.
  (GlcA)2 (GlcNAc)2 => (GlcA)1 (GlcNAc)2. G00526 + H2O <=> G00711 + D-Glucuronate (R10830, EC 3.2.1.31). Catalysed by beta-glucuronidase: gusb.

Modules complete in this genome
  Dermatan sulfate degradation (M00076)
  Chondroitin sulfate degradation (M00077)
  Heparan sulfate degradation (M00078)
  Keratan sulfate degradation (M00079)
